Coenzyme metabolism > chlorophyll metabolism > chlorophyll catabolism > 7-hydroxymethyl chlorophyll(ide) a reductase (HCAR)
Lactuca sativa, MapMan bin assignment (PLAZA 5.0)

Identifier: 7.13.2.3
Parent bin: Coenzyme metabolism > chlorophyll metabolism > chlorophyll catabolism

Genes assigned to this bin (1):
- Lsat_1_v5_gn_6_61660
